Transport, Outer Membrane in Cryptosporangium aurantiacum DSM 46144
Subsystem of EMBL GEMs Cryptosporangium aurantiacum DSM 46144, a genome-scale metabolic model of Cryptosporangium aurantiacum DSM 46144. It holds 21 reactions and 3 genes.
The model file names no subsystems; reactions are grouped by the subsystem or pathway that their identifiers have in BiGG, VMH, KEGG or MetaCyc, so a group may be only a fragment of its pathway.

1. Ketogluconate transport via diffusion  extracellular to periplasm (2DHGLCNtex)
   2-Dehydro-D-gluconate [extracellular space] <-> 2-Dehydro-D-gluconate [periplasm]

2. 3-methylbutanoic acid transport via diffusion (extracellular to periplasm) (3MBtex)
   3-Methylbutanoic acid [extracellular space] <-> 3-Methylbutanoic acid [periplasm]
   Genes: WP_084742329.1

3. 3OXOADPt LPAREN ex RPAREN (3OXOADPt_ex)
   3-Oxoadipate [extracellular space] <-> 3-Oxoadipate [periplasm]

4. 4-hydroxybenzaldehyde transport via diffusion (extracellular to periplasm) (4HBALDtex)
   4-Hydroxybenzaldehyde [extracellular space] <-> 4-Hydroxybenzaldehyde [periplasm]
   Genes: WP_084742329.1

5. 4-Hydroxybenzoate transport (extracellular) (4HBZtex)
   4-Hydroxybenzoate [extracellular space] <-> 4-Hydroxybenzoate [periplasm]
   Genes: WP_084742329.1

6. Adenosine transport via diffusion (extracellular to periplasm) (ADNtex)
   Adenosine [extracellular space] <-> Adenosine [periplasm]

7. Arsenate transporter (extracellular to periplasm) (ASO4tex)
   Arsenate [extracellular space] <-> Arsenate [periplasm]
   Genes: WP_084742329.1

8. Benzoate transport via diffusion (extracellular to periplasm) (BZtex)
   Benzoate [extracellular space] <-> Benzoate [periplasm]
   Genes: WP_084742329.1

9. CHOLS LPAREN ex RPAREN (CHOLS_ex)
   Choline sulfate [extracellular space] <-> Choline sulfate [periplasm]

10. Deoxyadenosine transport via diffusion (extracellular to periplasm) (DADNtex)
   Deoxyadenosine [extracellular space] <-> Deoxyadenosine [periplasm]

11. Deoxycytidine transport via diffusion (extracellular to periplasm) (DCYTtex)
   Deoxycytidine [extracellular space] <-> Deoxycytidine [periplasm]

12. Guanine transport via diffusion (extracellular to periplasm) (GUAtex)
   Guanine [extracellular space] <-> Guanine [periplasm]
   Genes: WP_084742329.1

13. 4-hydroxyphenylacetate transport via diffusion (extracellular to periplasm) (HPAtex)
   4-Hydroxyphenylacetate [extracellular space] <-> 4-Hydroxyphenylacetate [periplasm]
   Genes: WP_073254967.1 or WP_073266381.1

14. Isobutyrate transport via diffusion (extracellular to periplasm) (IBTtex)
   Isobutyrate [extracellular space] <-> Isobutyrate [periplasm]
   Genes: WP_084742329.1

15. Inosine transport via diffusion (extracellular to periplasm) (INStex)
   Inosine [extracellular space] <-> Inosine [periplasm]

16. Xylt1 (M_Xylt1)
   M-Xylene [extracellular space] <-> M-Xylene [periplasm]

17. Oxalate:Formate antiporter (extracellular to periplasm) (OXFOtex)
   Oxalate [extracellular space] <-> Oxalate [periplasm]
   Genes: WP_084742329.1

18. Protoheme transport irreversible out via diffusion (periplasm to extracellular) (PHEMEtiex)
   Protoheme [periplasm] -> Protoheme [extracellular space]

19. P Xylt1 (P_Xylt1)
   P-methyltoluene [extracellular space] <-> P-methyltoluene [periplasm]

20. Toluene  outer membrane porin transport (TOLtex)
   Toluene [extracellular space] <-> Toluene [periplasm]
   Genes: WP_084742329.1

21. Vanillate transport via diffusion  extracellular to periplasm (VANLTtex)
   Vanillate [extracellular space] <-> Vanillate [periplasm]

Genes: WP_084742329.1, WP_073254967.1, WP_073266381.1